A KEGG organism pathway
Organism: Rhodococcus oxybenzonivorans (Prokaryotes > Bacteria > Actinomycetota > Rhodococcus)
Projected from a reference pathway through KEGG orthologs, so not all of it need apply to this organism.
Only part of this genome's gene assignments is listed here.

[Genes]
  CBI38_18425: DNA ligase (NAD(+)) LigA [K01972; EC 6.5.1.2]
  CBI38_12915: DNA polymerase I [K02335; EC 2.7.7.7]
  CBI38_18850: ATP-dependent DNA helicase [K03657; EC 5.6.2.4]
  CBI38_18875: ATP-dependent DNA helicase [K03657; EC 5.6.2.4]
  CBI38_23550: DNA helicase PcrA [K03657; EC 5.6.2.4]
  CBI38_22215: transcription-repair coupling factor [K03723; EC 5.6.2.4]
  CBI38_06390: helicase [K10843; EC 5.6.2.4]

This pathway is Nucleotide excision repair - Rhodococcus oxybenzonivorans.
KEGG pathway roz03420
Class: Genetic Information Processing > Replication and repair
